A KEGG organism pathway
Organism: Microvirga thermotolerans (Prokaryotes > Bacteria > Alphaproteobacteria > Microvirga)
Derived from the reference map by orthology, which does not show that the pathway is active here.

Interactions and regulation (reference wiring, genes placed by orthology):
  GDR74_14865 [bjaI] is linked to GDR74_14860 [bjaR1] via N-(4-Coumaroyl)-L-homoserine lactone.
  GDR74_14860 [bjaR1] induces expression of GDR74_14865 [bjaI].
  GDR74_08240 [crp] induces expression of GDR74_16980 [zur]/GDR74_03215 [zur]/GDR74_03220 [zur].

Genes:
  hfq (GDR74_09575): RNA chaperone Hfq [K03666]
  trpE (GDR74_09420): anthranilate synthase component I [K01657; EC 4.1.3.27]
  GDR74_09415: aminodeoxychorismate/anthranilate synthase component II [K01658; EC 4.1.3.27]
  GDR74_12790: 3-deoxy-7-phosphoheptulonate synthase class II [K01626; EC 2.5.1.54]
  GDR74_07250: PhzF family phenazine biosynthesis isomerase [K06998; EC 5.3.3.17]
  GDR74_14865: GNAT family N-acetyltransferase [K18096; EC 2.3.1.228, 2.3.1.229, 2.3.1.-]
  GDR74_14860: LuxR family transcriptional regulator [K18098]
  GDR74_15555: extracellular solute-binding protein [K02055]
  GDR74_07480: extracellular solute-binding protein [K02055]
  GDR74_15565: ABC transporter permease subunit [K02053]
  GDR74_07495: ABC transporter permease subunit [K02053]
  GDR74_13625: ABC transporter permease subunit [K02053]
  GDR74_15560: ABC transporter permease subunit [K02054]
  GDR74_07490: ABC transporter permease subunit [K02054]
  GDR74_13630: ABC transporter permease subunit [K02054]
  GDR74_15570: ATP-binding cassette domain-containing protein [K02052]
  potA (GDR74_07485): polyamine ABC transporter ATP-binding protein [K02052]
  GDR74_12445: ABC transporter substrate-binding protein [K01999]
  GDR74_12570: ABC transporter substrate-binding protein [K01999]
  GDR74_16710: ABC transporter substrate-binding protein [K01999]
  GDR74_14510: ABC transporter substrate-binding protein [K01999]
  GDR74_14640: ABC transporter substrate-binding protein [K01999]
  GDR74_07750: ABC transporter substrate-binding protein [K01999]
  GDR74_09820: ABC transporter substrate-binding protein [K01999]
  GDR74_10760: ABC transporter substrate-binding protein [K01999]
  GDR74_05010: ABC transporter substrate-binding protein [K01999]
  GDR74_05775: ABC transporter substrate-binding protein [K01999]
  GDR74_12420: branched-chain amino acid ABC transporter permease LivH [K01997]
  GDR74_12565: branched-chain amino acid ABC transporter permease [K01997]
  GDR74_16715: ABC transporter permease [K01997]
  GDR74_14525: branched-chain amino acid ABC transporter permease [K01997]
  GDR74_14650: branched-chain amino acid ABC transporter permease [K01997]
  GDR74_07735: branched-chain amino acid ABC transporter permease [K01997]
  GDR74_09825: branched-chain amino acid ABC transporter permease [K01997]
  GDR74_10755: branched-chain amino acid ABC transporter permease [K01997]
  GDR74_05015: branched-chain amino acid ABC transporter permease [K01997]
  GDR74_10385: hypothetical protein [K01997]
  GDR74_10750: ATP-binding cassette domain-containing protein [K01995]
  GDR74_07730: branched-chain amino acid ABC transporter permease [K01998]
  GDR74_09830: branched-chain amino acid ABC transporter permease [K01998]
  GDR74_05020: branched-chain amino acid ABC transporter permease [K01998]
  livM (GDR74_12425): high-affinity branched-chain amino acid ABC transporter permease LivM [K01998]
  GDR74_12560: branched-chain amino acid ABC transporter permease [K01998]
  GDR74_14530: branched-chain amino acid ABC transporter permease [K01998]
  GDR74_14645: branched-chain amino acid ABC transporter permease [K01998]
  GDR74_12430: ATP-binding cassette domain-containing protein [K01995]
  GDR74_12555: ATP-binding cassette domain-containing protein [K01995]
  GDR74_16720: ATP-binding cassette domain-containing protein [K01995]
  GDR74_14515: ATP-binding cassette domain-containing protein [K01995]
  GDR74_14655: ATP-binding cassette domain-containing protein [K01995]
  GDR74_07745: ATP-binding cassette domain-containing protein [K01995]
  GDR74_09835: ATP-binding cassette domain-containing protein [K01995]
  GDR74_05025: ATP-binding cassette domain-containing protein [K01995]
  GDR74_07740: ATP-binding cassette domain-containing protein [K01996]
  GDR74_09840: ATP-binding cassette domain-containing protein [K01996]
  GDR74_10745: ATP-binding cassette domain-containing protein [K01996]
  GDR74_05030: ATP-binding cassette domain-containing protein [K01996]
  GDR74_12435: ATP-binding cassette domain-containing protein [K01996]
  GDR74_12550: ATP-binding cassette domain-containing protein [K01996]
  GDR74_16725: ATP-binding cassette domain-containing protein [K01996]
  GDR74_14520: ATP-binding cassette domain-containing protein [K01996]
  GDR74_14635: ATP-binding cassette domain-containing protein [K01996]
  GDR74_13935: AMP-binding protein [K01897; EC 6.2.1.3]
  GDR74_14660: AMP-binding protein [K01897; EC 6.2.1.3]
  GDR74_08240: cyclic nucleotide-binding domain-containing protein [K10914]
  GDR74_16980: transcriptional repressor [K09823]
  GDR74_03215: transcriptional repressor [K09823]
  GDR74_03220: transcriptional repressor [K09823]
  ribA (GDR74_02870): GTP cyclohydrolase II RibA [K01497; EC 3.5.4.25]
  ribD (GDR74_10350): bifunctional diaminohydroxyphosphoribosylaminopyrimidine deaminase/5-amino-6-(5-phosphoribosylamino)uracil reductase RibD [K11752; EC 3.5.4.26, 1.1.1.193]
  GDR74_15400: EamA-like transporter family protein [K09936]
  GDR74_07805: peptide ABC transporter substrate-binding protein [K15580]
  GDR74_07800: ABC transporter permease subunit [K15581]
  GDR74_07795: ABC transporter permease subunit [K15582]
  GDR74_07790: dipeptide ABC transporter ATP-binding protein [K10823]
  GDR74_02300: ABC transporter substrate-binding protein [K02035]
  GDR74_16220: ABC transporter substrate-binding protein [K02035]
  GDR74_12465: ABC transporter substrate-binding protein [K02035]
  GDR74_16555: ABC transporter substrate-binding protein [K02035]
  GDR74_16885: ABC transporter substrate-binding protein [K02035]
  GDR74_13515: ABC transporter substrate-binding protein [K02035]
  GDR74_14610: ABC transporter substrate-binding protein [K02035]
  GDR74_15275: ABC transporter substrate-binding protein [K02035]
  GDR74_07590: ABC transporter substrate-binding protein [K02035]
  GDR74_09715: ABC transporter substrate-binding protein [K02035]
  GDR74_05230: ABC transporter substrate-binding protein [K02035]
  GDR74_06765: ABC transporter substrate-binding protein [K02035]
  GDR74_07455: ABC transporter substrate-binding protein [K02035]
  GDR74_16225: ABC transporter permease subunit [K02033]
  GDR74_02305: ABC transporter permease subunit [K02033]
  GDR74_12470: ABC transporter permease subunit [K02033]
  GDR74_16550: ABC transporter permease subunit [K02033]
  GDR74_16880: ABC transporter permease subunit [K02033]
  GDR74_13510: ABC transporter permease subunit [K02033]
  GDR74_14615: ABC transporter permease subunit [K02033]
  GDR74_15280: ABC transporter permease subunit [K02033]
  GDR74_07595: ABC transporter permease subunit [K02033]
  GDR74_05225: ABC transporter permease subunit [K02033]
  GDR74_06760: ABC transporter permease subunit [K02033]
  GDR74_07435: ABC transporter permease subunit [K02033]
  GDR74_02310: ABC transporter permease subunit [K02034]
  GDR74_16230: ABC transporter permease subunit [K02034]
  GDR74_12475: ABC transporter permease subunit [K02034]
  GDR74_16545: ABC transporter permease subunit [K02034]
  GDR74_16875: ABC transporter permease subunit [K02034]
  GDR74_13505: ABC transporter permease subunit [K02034]
  GDR74_14620: ABC transporter permease subunit [K02034]
  GDR74_15285: ABC transporter permease subunit [K02034]
  GDR74_07600: ABC transporter permease subunit [K02034]
  GDR74_05220: ABC transporter permease subunit [K02034]
  GDR74_06755: ABC transporter permease subunit [K02034]
  GDR74_07440: ABC transporter permease subunit [K02034]
  GDR74_02315: ATP-binding cassette domain-containing protein [K02031]
  GDR74_16235: ATP-binding cassette domain-containing protein [K02031]
  GDR74_16540: ATP-binding cassette domain-containing protein [K02031]
  GDR74_14600: ATP-binding cassette domain-containing protein [K02031]
  GDR74_15290: ATP-binding cassette domain-containing protein [K02031]
  GDR74_07605: ATP-binding cassette domain-containing protein [K02031]
  GDR74_08015: dipeptide ABC transporter ATP-binding protein [K02031]
  GDR74_05215: dipeptide ABC transporter ATP-binding protein [K02031]
  GDR74_06770: dipeptide ABC transporter ATP-binding protein [K02031]
  GDR74_07445: ATP-binding cassette domain-containing protein [K02031]
  GDR74_13520: dipeptide ABC transporter ATP-binding protein [K02031]
  GDR74_14605: ATP-binding cassette domain-containing protein [K02032]
  GDR74_16535: ATP-binding cassette domain-containing protein [K02032]
  yidC (GDR74_14935): membrane protein insertase YidC [K03217]
  secD (GDR74_08680): protein translocase subunit SecD [K12257]
  secE (GDR74_11655): preprotein translocase subunit SecE [K03073]
  secG (GDR74_09435): preprotein translocase subunit SecG [K03075]
  secY (GDR74_11490): preprotein translocase subunit SecY [K03076]
  yajC (GDR74_08675): preprotein translocase subunit YajC [K03210]
  secA (GDR74_17085): preprotein translocase subunit SecA [K03070; EC 7.4.2.8]
  ftsY (GDR74_01615): signal recognition particle-docking protein FtsY [K03110]
  secB (GDR74_01310): protein-export chaperone SecB [K03071]
  GDR74_01655: signal recognition particle protein [K03106; EC 3.6.5.4]

The pathway described above: Quorum sensing - Microvirga thermotolerans
KEGG pathway mico02024
Class: Cellular Processes > Cellular community - prokaryotes
